Galactose metabolism - Staphylococcus warneri
KEGG pathway swa00052
Organism: Staphylococcus warneri (Prokaryotes > Bacteria > Bacilli > Staphylococcus)
Derived from the reference map by orthology, which does not show that the pathway is active here.
Class: Metabolism > Carbohydrate metabolism

## Galactose degradation, Leloir pathway, galactose => alpha-D-glucose-1P (module M00632, partly present)
1. D-Galactose <=> alpha-D-Galactose (R10619, EC 5.1.3.3). Catalysed by aldose 1-epimerase: A284_02835.
2. alpha-D-Galactose => alpha-D-Galactose 1-phosphate. Reaction R01092. No gene is listed for this step.
3. alpha-D-Galactose 1-phosphate + UDP-glucose <=> UDP-alpha-D-galactose + D-Glucose 1-phosphate. Reaction R00955. No gene is listed for this step.
4. UDP-alpha-D-galactose <=> UDP-glucose. UDP-glucose <=> UDP-alpha-D-galactose (R00291, EC 5.1.3.2). Catalysed by UDP-glucose 4-epimerase: A284_11035.

## Further reactions
  D-Tagatose 6-phosphate <=> D-Tagatose 1,6-bisphosphate. D-Tagatose 6-phosphate + ATP <=> D-Tagatose 1,6-bisphosphate + ADP (R03236, EC 2.7.1.11, 2.7.1.144). Catalysed by 6-phosphofructokinase 1: A284_05300; tagatose 6-phosphate kinase: A284_03515.
  D-Tagatose 1,6-bisphosphate <=> Glycerone phosphate + D-Glyceraldehyde 3-phosphate (R01069, EC 4.1.2.40). Catalysed by tagatose 1,6-diphosphate aldolase: A284_03520.
  D-Tagatose 6-phosphate <=> D-Tagatose 1,6-bisphosphate. CTP + D-Tagatose 6-phosphate <=> CDP + D-Tagatose 1,6-bisphosphate (R03237, EC 2.7.1.11). Catalysed by 6-phosphofructokinase 1: A284_05300.
  D-Tagatose 6-phosphate <=> D-Tagatose 1,6-bisphosphate. UTP + D-Tagatose 6-phosphate <=> UDP + D-Tagatose 1,6-bisphosphate (R03238, EC 2.7.1.11). Catalysed by 6-phosphofructokinase 1: A284_05300.
  D-Tagatose 6-phosphate <=> D-Tagatose 1,6-bisphosphate. ITP + D-Tagatose 6-phosphate <=> IDP + D-Tagatose 1,6-bisphosphate (R03239, EC 2.7.1.11). Catalysed by 6-phosphofructokinase 1: A284_05300.
  alpha-D-Glucose <=> alpha-D-Glucose 6-phosphate. ATP + alpha-D-Glucose <=> ADP + alpha-D-Glucose 6-phosphate (R01786, EC 2.7.1.2). Catalysed by glucokinase: A284_05980.
  Lactose => Lactose 6'-phosphate. Protein N(pi)-phospho-L-histidine + Lactose <=> Protein histidine + Lactose 6'-phosphate (R04393, EC 2.7.1.207). Catalysed by lactose PTS system EIIA component: A284_03525; lactose PTS system EIICB component: A284_03530.
  Lactose 6'-phosphate => D-Galactose 6-phosphate. Lactose 6'-phosphate + H2O <=> beta-D-Glucose + D-Galactose 6-phosphate (R03256, EC 3.2.1.85). Catalysed by 6-phospho-beta-galactosidase: A284_03535.
  D-Galactose 6-phosphate <=> D-Tagatose 6-phosphate (R03240, EC 5.3.1.26). Catalysed by galactose-6-phosphate isomerase: A284_03505, A284_03510.
  Sucrose => D-Glucose + D-Fructose. Sucrose + H2O <=> D-Fructose + D-Glucose (R00801, EC 3.2.1.20, 3.2.1.26). Catalysed by alpha-glucosidase: A284_06180; beta-fructofuranosidase: A284_04240.
  Raffinose => Melibiose. Raffinose + H2O <=> Melibiose + D-Fructose (R02410, EC 3.2.1.26). Catalysed by beta-fructofuranosidase: A284_04240.
  Stachyose => D-Gal alpha 1->6D-Gal alpha 1->6D-Glucose. Stachyose + H2O <=> D-Gal alpha 1->6D-Gal alpha 1->6D-Glucose + D-Fructose (R03635, EC 3.2.1.26). Catalysed by beta-fructofuranosidase: A284_04240.
  D-Glucose 1-phosphate <=> UDP-glucose. UTP + D-Glucose 1-phosphate <=> Diphosphate + UDP-glucose (R00289, EC 2.7.7.9). Catalysed by UTP--glucose-1-phosphate uridylyltransferase: A284_00800, A284_02030.
  D-Glucose 1-phosphate <=> alpha-D-Glucose 6-phosphate (R00959, EC 5.4.2.2). Catalysed by phosphoglucomutase: A284_02050.
